One subsystem of AGORA2 Bacillus atrophaeus Detrick 3, a genome-scale metabolic model of Bacillus atrophaeus Detrick 3, version 2.01: 7 reactions and 7 genes.

1. 5-aminosalicylic acid acetylation
   5-Aminosalicylic Acid (Mesalamine) + Acetyl-CoA -> N-Acetyl-5-Aminosalicylic Acid + CoA  (cytosol)
   Genes: 720558.3.1179_48.peg

2. Glycerone Phosphate Phosphohydrolase (Fostamatinib)
   O2 [extracellular space] + R788 (Fostamatinib) [extracellular space] -> CO2 [extracellular space] + H+ [cytosol] + phosphate [cytosol] + R406 [extracellular space]
   Genes: 720558.3.2396.peg or 720558.3.2475.peg

3. Chloramphenicol Microbiota nitroreduction
   Chloramphenicol + H+ + NADPH <-> H2O + NADP+ + Nitrosochloramphenicol  (cytosol)
   Genes: 720558.3.3885.peg or 720558.3.4008.peg or 720558.3.841.peg

4. Clonazepam Microbiota nitroreduction
   Clonazepam + 3 H+ + 3 NADPH <-> 7-Aminoclonazepam + 2 H2O + 3 NADP+  (cytosol)
   Genes: 720558.3.3885.peg or 720558.3.4008.peg or 720558.3.841.peg

5. Cytidine Deaminase (Gemcitabine)
   Gemcitabine + H2O + H+ -> 2,2-Difluorodeoxyuridine + Ammonium  (cytosol)
   Genes: 720558.3.589.peg

6. 5-aminosalicylic acid acetylation
   Acetyl-CoA + Isoniazid <-> N-Acetylisoniazid + CoA  (cytosol)
   Genes: 720558.3.1179_48.peg

7. Nitrazepam Microbiota nitroreduction
   3 H+ + 3 NADPH + Nitrazepam, Benzalin, Neozepam <-> 7-Amino Nitrozepam + 2 H2O + 3 NADP+  (cytosol)
   Genes: 720558.3.3885.peg or 720558.3.4008.peg or 720558.3.841.peg

Subsystem: Drug metabolism